Candida_intermedia (sint-GEM): Biosynthesis of antibiotics (part 2 of 2)
Organism: Sungouiella intermedia
272 reactions and 166 genes.

- ATP + N-acetyl-L-glutamate → ADP + N-acetyl-L-gamma-glutamyl phosphate in the mitochondrion. acetylglutamate kinase (EC 1.2.1.38, 2.7.2.8), encoded by YER069W. KEGG R02649; MetaNetX MNXR95256.
- H+ + N-acetyl-L-gamma-glutamyl phosphate + NADPH → 2-acetamido-5-oxopentanoate + NADP(+) + phosphate in the mitochondrion. N-acetyl-g-glutamyl-phosphate reductase (EC 1.2.1.38, 2.7.2.8), encoded by YER069W. KEGG R03443; MetaNetX MNXR95530.
- acetaldehyde + H2O + NADP(+) → acetate + 2 H+ + NADPH in the mitochondrion. aldehyde dehydrogenase (acetylaldehyde, NADP) (EC 1.2.1.5), encoded by YER073W. PMID 15256563. KEGG R00711; MetaNetX MNXR95750.
- acetate + ATP + CoA → acetyl-CoA + AMP + diphosphate in the mitochondrion. acetyl-CoA synthetase (EC 6.2.1.1), encoded by YAL054C or YAL054C. KEGG R00235; MetaNetX MNXR95413.
- 2 acetyl-CoA ⇌ acetoacetyl-CoA + CoA in the mitochondrion. acetyl-CoA C-acetyltransferase (EC 2.3.1.9), encoded by YPL028W. MetaNetX MNXR95194.
- acetoacetyl-CoA + acetyl-CoA + H2O → 3-hydroxy-3-methylglutaryl-CoA + CoA + H+ in the mitochondrion. hydroxymethylglutaryl CoA synthase (EC 2.3.3.10), encoded by YML126C. KEGG R01978; MetaNetX MNXR107257.
- acetyl-CoA + H2O + oxaloacetate → citrate + CoA + H+ in the mitochondrion. citrate synthase (EC 2.3.3.1), encoded by YNR001C. PMID 9140965. MetaNetX MNXR96920.
- citrate ⇌ cis-aconitate + H2O in the mitochondrion. citrate to cis-aconitate(3-) (EC 4.2.1.3), encoded by YJL200C or YJL200C. PMID 21623372. KEGG R01325; MetaNetX MNXR95386.
- cis-aconitate + H2O ⇌ isocitrate in the mitochondrion. cis-aconitate(3-) to isocitrate (EC 4.2.1.3), encoded by YJL200C or YJL200C. PMID 21623372. KEGG R01900; MetaNetX MNXR95387.
- isocitrate + NAD → 2-oxoglutarate + CO2 + NADH in the mitochondrion. isocitrate dehydrogenase (NAD+) (EC 1.1.1.41), encoded by YNL037C and YOR136W. PMID 1644826. KEGG R00709; MetaNetX MNXR100782.
- 2-oxoglutarate + H+ + lipoamide → CO2 + S(8)-succinyldihydrolipoamide in the mitochondrion. oxoglutarate dehydrogenase (lipoamide) (EC 1.2.4.2, 1.8.1.4, 2.3.1.61), encoded by YDR148C and YFL018C and YIL125W. PMID 10224250. MetaNetX MNXR95657.
- CoA + S(8)-succinyldihydrolipoamide → dihydrolipoamide + succinyl-CoA in the mitochondrion. oxoglutarate dehydrogenase (dihydrolipoamide S-succinyltransferase) (EC 1.2.4.2, 1.8.1.4, 2.3.1.61), encoded by YDR148C and YFL018C and YIL125W. PMID 2178788. MetaNetX MNXR95656.
- dihydrolipoamide + NAD → H+ + lipoamide + NADH in the mitochondrion. glycine-cleavage complex (lipoamide) (EC 1.2.4.2, 1.4.4.2, 1.8.1.4, 2.1.2.10, 2.3.1.61), encoded by (YAL044C and YDR019C and YFL018C and YMR189W) or (YDR148C and YFL018C and YIL125W). KEGG R01698; MetaNetX MNXR100066.
- H+ + L-glycine + lipoamide → CO2 + S(8)-aminomethyldihydrolipoamide in the mitochondrion. glycine-cleavage complex (lipoamide) (EC 1.4.4.2, 1.8.1.4, 2.1.2.10), encoded by YAL044C and YDR019C and YFL018C and YMR189W. MetaNetX MNXR100065.
- S(8)-aminomethyldihydrolipoamide + THF → 5,10-methylenetetrahydrofolate + ammonium + dihydrolipoamide in the mitochondrion. glycine-cleavage system (lipoamide) (EC 1.4.4.2, 1.8.1.4, 2.1.2.10), encoded by YAL044C and YDR019C and YFL018C and YMR189W.
- L-serine + THF ⇌ 5,10-methylenetetrahydrofolate + H2O + L-glycine in the mitochondrion. glycine hydroxymethyltransferase (EC 2.1.2.1), encoded by YBR263W or YBR263W. PMID 22672422, 8852837. KEGG R00945; MetaNetX MNXR100142.
- L-glycine + NAD + THF → 5,10-methylenetetrahydrofolate + ammonium + CO2 + NADH in the mitochondrion. glycine cleavage system (EC 1.4.4.2, 1.8.1.4, 2.1.2.10), encoded by YAL044C and YDR019C and YFL018C and YMR189W.
- H+ + L-glycine + lipoylprotein → CO2 + S(8)-aminomethyldihydrolipoylprotein in the mitochondrion. glycine-cleavage complex (lipoylprotein) (EC 1.4.4.2, 1.8.1.4, 2.1.2.10), encoded by YAL044C and YDR019C and YFL018C and YMR189W. KEGG R03425; MetaNetX MNXR100067.
- S(8)-aminomethyldihydrolipoylprotein + THF → 5,10-methylenetetrahydrofolate + ammonium + dihydrolipoylprotein in the mitochondrion. glycine-cleavage complex (lipoylprotein) (EC 1.4.4.2, 1.8.1.4, 2.1.2.10), encoded by YAL044C and YDR019C and YFL018C and YMR189W.
- dihydrolipoylprotein + NAD → H+ + lipoylprotein + NADH in the mitochondrion. glycine-cleavage complex (lipoylprotein) (EC 1.4.4.2, 1.8.1.4, 2.1.2.10), encoded by YAL044C and YDR019C and YFL018C and YMR189W. KEGG R03815; MetaNetX MNXR100069.
- ADP + phosphate + succinyl-CoA → ATP + CoA + succinate in the mitochondrion. succinate-CoA ligase (ADP-forming) (EC 6.2.1.5), encoded by YGR244C and YOR142W. PMID 9874242. KEGG R00405; MetaNetX MNXR104635.
- succinate + ubiquinone-6 ⇌ fumarate + ubiquinol-6 in the mitochondrion. succinate dehydrogenase (ubiquinone-6) (EC 1.3.5.1), encoded by (YDR178W and YKL148C and YKL141W and YLL041C) or (YDR178W and YKL148C and YKL141W and YLL041C). PMID 9929002. MetaNetX MNXR104627.
- fumarate + H2O ⇌ (S)-malate in the mitochondrion. fumarase (EC 4.2.1.2), encoded by YPL262W. PMID 9627400. KEGG R01082; MetaNetX MNXR99705.
- (S)-malate + NAD ⇌ H+ + NADH + oxaloacetate in the mitochondrion. malate dehydrogenase (EC 1.1.1.37), encoded by YKL085W. PMID 9175438. KEGG R00342; MetaNetX MNXR101439.
- 2-oxoglutarate + L-valine ⇌ 3-methyl-2-oxobutanoate + L-glutamate in the mitochondrion. valine transaminase, mitochondiral (EC 2.6.1.42), encoded by YHR208W. PMID 9748245. KEGG R01214; MetaNetX MNXR96230.
- L-glutamate + N(2)-acetyl-L-ornithine → N-acetyl-L-glutamate + ornithine in the mitochondrion. ornithine transacetylase (EC 2.3.1.1, 2.3.1.35), encoded by YMR062C. MetaNetX MNXR102221.
- 2-oxoglutarate + acetyl-CoA + H2O → CoA + H+ + homocitrate in the mitochondrion. homocitrate synthase (EC 2.3.3.14), encoded by YDL131W or YDL131W. MetaNetX MNXR106445.
- homocitrate ⇌ but-1-ene-1,2,4-tricarboxylic acid + H2O in the mitochondrion. 2-methylcitrate dehydratase (EC 4.2.1.36), encoded by YDR234W or YDR234W. PMID 5908136. KEGG R03444; MetaNetX MNXR108174.
- but-1-ene-1,2,4-tricarboxylic acid + H2O ⇌ homoisocitrate in the mitochondrion. homoacontinate hydratase (EC 4.2.1.36), encoded by YDR234W or YJL200C or YJL200C or YDR234W. PMID 2507177. KEGG R04371; MetaNetX MNXR100552.
- homoisocitrate + NAD → 2-oxoadipic acid + CO2 + H+ + NADH in the mitochondrion. homoisocitrate dehydrogenase (EC 1.1.1.87), encoded by YIL094C. PMID 10714900. MetaNetX MNXR107239.
- isocitrate + NADP(+) → 2-oxoglutarate + CO2 + NADPH in the mitochondrion. isocitrate dehydrogenase (EC 1.1.1.42), encoded by YDL066W or YDL066W. PMID 1989987, 8099357. KEGG R00267; MetaNetX MNXR100781.
- H2O + indol-3-ylacetaldehyde + NADP(+) → 2 H+ + indole-3-acetate + NADPH in the mitochondrion. aldehyde dehydrogenase (indole-3-acetaldehyde, NADP) (EC 1.2.1.5), encoded by YER073W. PMID 9675847. MetaNetX MNXR95746.
- adenosine 3',5'-bismonophosphate + H2O → AMP + phosphate in the cytoplasm. 3',5'-bisphosphate nucleotidase (EC 3.1.3.7), encoded by YOL064C. PMID 7809627. KEGG R00188; MetaNetX MNXR96321.
- H+ + 2 pyruvate → 2-acetyllactic acid + CO2 in the mitochondrion. acetolactate synthase (EC 2.2.1.6), encoded by (YCL009C and YMR108W) or YMR108W. PMID 8972574. KEGG R00006; MetaNetX MNXR106335.
- 2-acetyllactic acid + H+ + NADPH → (R)-2,3-dihydroxy-3-methylbutanoate + NADP(+) in the mitochondrion. acetohydroxy acid isomeroreductase (EC 1.1.1.86), encoded by YLR355C. PMID 8972574.
- (R)-2,3-dihydroxy-3-methylbutanoate → 3-methyl-2-oxobutanoate + H2O in the mitochondrion. dihydroxy-acid dehydratase (2,3-dihydroxy-3-methylbutanoate) (EC 4.2.1.9), encoded by YJR016C. PMID 14576278. KEGG R04441; MetaNetX MNXR97358.
- 3-oxooctadecanoyl-CoA + CoA → acetyl-CoA + palmitoyl-CoA in the peroxisome. acetyl-CoA C-acyltransferase (palmitoyl-CoA) (EC 2.3.1.16), encoded by YIL160C. MetaNetX MNXR95204.
- acetyl-CoA + H2O + oxaloacetate → citrate + CoA + H+ in the peroxisome. citrate synthase, peroxisomal (EC 2.3.3.16), encoded by YNR001C. PMID 10587442. MetaNetX MNXR96920.
- 3-oxohexacosanoyl-CoA + CoA → acetyl-CoA + tetracosanoyl-CoA in the peroxisome. acetyl-CoA C-acyltransferase (tetracosanoyl-CoA) (EC 2.3.1.16), encoded by YIL160C. MetaNetX MNXR124343.
- 3-oxopalmitoyl-CoA + CoA → acetyl-CoA + myristoyl-CoA in the peroxisome. acetyl-CoA C-acyltransferase (myristoyl-CoA) (EC 2.3.1.16), encoded by YIL160C. KEGG R03991; MetaNetX MNXR95203.
- 3-oxotetradecanoyl-CoA + CoA → acetyl-CoA + lauroyl-CoA in the peroxisome. acetyl-CoA C-acyltransferase (lauroyl-CoA) (EC 2.3.1.16), encoded by YIL160C. KEGG R03858; MetaNetX MNXR95201.
- 3-oxodecanoyl-CoA + CoA → acetyl-CoA + octanoyl-CoA in the peroxisome. acetyl-CoA C-acyltransferase (octanoyl-CoA) (EC 2.3.1.16), encoded by YIL160C. KEGG R03778; MetaNetX MNXR95198.
- 3-oxolauroyl-CoA + CoA → acetyl-CoA + decanoyl-CoA in the peroxisome. acetyl-CoA C-acyltransferase (decanoyl-CoA) (EC 2.3.1.16), encoded by YIL160C. KEGG R04742; MetaNetX MNXR95200.
- acetate + ATP + CoA → acetyl-CoA + AMP + diphosphate in the nucleus. acetyl-CoA synthetase nuclear (EC 6.2.1.1), encoded by YAL054C or YAL054C. PMID 16857587. KEGG R00235; MetaNetX MNXR95413.
- 2-oxoglutarate + acetyl-CoA + H2O → CoA + H+ + homocitrate in the nucleus. homocitrate synthase (EC 2.3.3.14), encoded by YDL131W or YDL131W. KEGG R00271; MetaNetX MNXR106445.
- AMP + H+ + H2O → ammonium + IMP in the cytoplasm. adenosine monophosphate deaminase (EC 3.5.4.6), encoded by YML035C. MetaNetX MNXR95824.
- AMP + ATP → 2 ADP in the cytoplasm. adenylate kinase (EC 2.7.4.3), encoded by YDL166C or YDR226W. KEGG R00127; MetaNetX MNXR95450.
- adenylo-succinate ⇌ AMP + fumarate in the cytoplasm. adenylosuccinate lyase (EC 4.3.2.2), encoded by YLR359W. KEGG R01083; MetaNetX MNXR95493.
- (N(omega)-L-arginino)succinic acid ⇌ fumarate + L-arginine in the cytoplasm. argininosuccinate lyase (EC 4.3.2.1), encoded by YHR019C or YHR019C. KEGG R01086; MetaNetX MNXR95948.
- fumarate + H2O ⇌ (S)-malate in the cytoplasm. fumarase, cytoplasmic (EC 4.2.1.2), encoded by YPL262W. PMID 11585823, 20231875. KEGG R01082; MetaNetX MNXR99705.
- H2O + L-arginine → ornithine + urea in the cytoplasm. arginase (EC 3.5.3.1), encoded by YPL111W. MetaNetX MNXR95945.
- carbamoyl phosphate + ornithine → H+ + L-citrulline + phosphate in the cytoplasm. ornithine carbamoyltransferase (EC 2.1.3.3), encoded by YJL088W. MetaNetX MNXR102137.
- ATP + L-aspartate + L-citrulline ⇌ (N(omega)-L-arginino)succinic acid + AMP + diphosphate + H+ in the cytoplasm. argininosuccinate synthase (EC 6.3.4.5), encoded by YOL058W. PMID 35347. KEGG R01954; MetaNetX MNXR95949.
- H+ + ornithine → CO2 + putrescine in the cytoplasm. ornithine decarboxylase (EC 4.1.1.17), encoded by YKL184W. MetaNetX MNXR102209.
- acetaldehyde + H+ + NADH → ethanol + NAD in the mitochondrion. mitochondrial alcohol dehydrogenase (EC 1.1.1.1), encoded by YMR083W or YMR083W or YMR083W. PMID 12499363. KEGG R00754; MetaNetX MNXR95725.
- 2-methylbutanal + H+ + NADH → 2-methylbutanol + NAD in the mitochondrion. aldehyde dehydrogenase (2-methylbutanol, NAD) (EC 1.1.1.1), encoded by YMR083W or YMR083W or YMR083W. PMID 12499363. MetaNetX MNXR95716.
- H+ + NADH + phenylacetaldehyde → 2-phenylethanol + NAD in the cytoplasm. aldehyde dehydrogenase (2-phenylethanol, NAD) (EC 1.1.1.-, 1.1.1.1, 1.1.1.284), encoded by YMR083W or YMR083W or YMR083W or YDL168W. PMID 12702265. KEGG R02611; MetaNetX MNXR95722.
- H+ + NADH + phenylacetaldehyde → 2-phenylethanol + NAD in the mitochondrion. aldehyde dehydrogenase (2-phenylethanol, NAD) (EC 1.1.1.1), encoded by YMR083W or YMR083W or YMR083W. PMID 12499363. KEGG R02611; MetaNetX MNXR95722.
- H+ + NADPH + phenylacetaldehyde → 2-phenylethanol + NADP(+) in the cytoplasm. aldehyde dehydrogenase (2-phenylethanol, NADP) (EC 1.1.1.2), encoded by YCR105W or YCR105W. PMID 11742541, 12423374. MetaNetX MNXR95723.
- acetaldehyde + H2O + NAD → acetate + 2 H+ + NADH in the mitochondrion. aldehyde dehydrogenase (acetylaldehyde, NAD) (EC 1.2.1.5), encoded by YER073W. PMID 15256563. KEGG R00710; MetaNetX MNXR95749.
- H2O + indol-3-ylacetaldehyde + NAD → 2 H+ + indole-3-acetate + NADH in the mitochondrion. aldehyde dehydrogenase (indole-3-acetaldehyde, NAD) (EC 1.2.1.5), encoded by YER073W. KEGG R02678; MetaNetX MNXR95744.
- 3-methylbutanal + H+ + NADH → isoamylol + NAD in the mitochondrion. aldehyde dehydrogenase (isoamyl alcohol, NAD) (EC 1.1.1.1), encoded by YMR083W or YMR083W or YMR083W. PMID 12499363. KEGG R05685; MetaNetX MNXR95720.
- H+ + isobutyraldehyde + NADH → isobutanol + NAD in the mitochondrion. aldehyde dehydrogenase (isobutyl alcohol, NAD) (EC 1.1.1.1), encoded by YMR083W or YMR083W or YMR083W. PMID 12499363. MetaNetX MNXR95718.
- H+ + indol-3-ylacetaldehyde + NADH → NAD + tryptophol in the mitochondrion. aldehyde dehydrogenase (tryptophol, NAD) (EC 1.1.1.1), encoded by YMR083W or YMR083W or YMR083W. PMID 12499363. KEGG R02679; MetaNetX MNXR95724.
- 4-aminobutanal + H2O + NAD → gamma-aminobutyrate + 2 H+ + NADH in the mitochondrion. Aminobutyraldehyde dehydrogenase (EC 1.2.1.5), encoded by YER073W. KEGG R02549; MetaNetX MNXR95191.
- ATP + L-aspartate → 4-phospho-L-aspartate + ADP in the cytoplasm. aspartate kinase (EC 2.7.2.4), encoded by YER052C. PMID 9315655. KEGG R00480; MetaNetX MNXR96085.
- 4-phospho-L-aspartate + H+ + NADPH → L-aspartate 4-semialdehyde + NADP(+) + phosphate in the cytoplasm. aspartate-semialdehyde dehydrogenase (EC 1.2.1.11), encoded by YDR158W. PMID 2570346. KEGG R02291; MetaNetX MNXR96039.
- H+ + L-aspartate 4-semialdehyde + NADH → L-homoserine + NAD in the cytoplasm. homoserine dehydrogenase (NADH) (EC 1.1.1.3), encoded by YJR139C. PMID 8500624, 11341914. KEGG R01775; MetaNetX MNXR100734.
- H+ + L-aspartate 4-semialdehyde + NADPH → L-homoserine + NADP(+) in the cytoplasm. homoserine dehydrogenase (NADP) (EC 1.1.1.3), encoded by YJR139C. PMID 8500624. KEGG R01775; MetaNetX MNXR100734.
- ergosta-5,7,22,24(28)-tetraen-3beta-ol + H+ + NADPH → ergosterol + NADP(+) in the endoplasmic reticulum. C-s24 sterol reductase (EC 1.3.1.71), encoded by YGL012W. KEGG R05641; MetaNetX MNXR96407.
- 4-hydroxybenzoate + nonaprenyl diphosphate ⇌ diphosphate + 2 H+ + nonaprenyl 4-hydroxybenzoate in the cytoplasm. CAAX farnesyltransferase (EC 2.5.1.58), encoded by YDL090C and YKL019W. PMID 1763050. KEGG R07273; MetaNetX MNXR110956.
- 2 hydrogen peroxide → 2 H2O + oxygen in the peroxisome. catalase (EC 1.11.1.6), encoded by YDR256C. PMID 9931255. MetaNetX MNXR96455.
- citrate ⇌ cis-aconitate + H2O in the cytoplasm. citrate to cis-aconitate(3-), cytoplasmic (EC 4.2.1.3), encoded by YJL200C or YJL200C. PMID 15975908. KEGG R01325; MetaNetX MNXR95386.
- cis-aconitate + H2O ⇌ isocitrate in the cytoplasm. cis-aconitate(3-) to isocitrate (EC 4.2.1.3), encoded by YJL200C or YJL200C. PMID 15975908. MetaNetX MNXR95387.
- hydrogen sulfide + O-acetyl-L-serine → acetate + H+ + L-cysteine in the cytoplasm. cysteine synthase (EC 2.5.1.47, 2.5.1.49), encoded by YLR303W. PMID 21623372, 7765825. KEGG R00897; MetaNetX MNXR97007.
- formaldehyde + glutathione + NAD → H+ + NADH + S-formylglutathione in the cytoplasm. formaldehyde dehydrogenase (EC 1.1.1.-, 1.1.1.1, 1.1.1.284), encoded by YDL168W. MetaNetX MNXR99236.
- ATP + D-fructose → ADP + D-fructose 6-phosphate + H+ in the cytoplasm. hexokinase (D-fructose:ATP) (EC 2.7.1.1), encoded by YLR446W or YGL253W. KEGG R00760; MetaNetX MNXR106668.
- ATP + D-glucose → ADP + D-glucose 6-phosphate + H+ in the cytoplasm. hexokinase (D-glucose:ATP) (EC 2.7.1.1, 2.7.1.2), encoded by YLR446W or YDR516C or YGL253W. PMID 6394965. KEGG R00299; MetaNetX MNXR100612.
- D-glucose 6-phosphate → 1D-myo-inositol 1-phosphate in the cytoplasm. myo-inositol-1-phosphate synthase (EC 5.5.1.4), encoded by YJL153C. MetaNetX MNXR101571.
- D-glucose 6-phosphate ⇌ D-glucose 1-phosphate in the cytoplasm. phosphoglucomutase (EC 5.4.2.2), encoded by YKL127W. PMID 18042468, 8119301. KEGG R08639; MetaNetX MNXR102548.
- D-glucose 1-phosphate + H+ + UTP ⇌ diphosphate + UDP-D-glucose in the cytoplasm. UTP-glucose-1-phosphate uridylyltransferase (EC 2.7.7.9), encoded by YKL035W. PMID 7588797. KEGG R00289; MetaNetX MNXR100022.
- UDP-D-glucose ⇌ UDP-D-galactose in the cytoplasm. UDPglucose 4-epimerase (EC 5.1.3.2, 5.1.3.3), encoded by YBR019C or YBR019C. MetaNetX MNXR105057.
- ATP + D-mannose → ADP + D-mannose 6-phosphate + H+ in the cytoplasm. hexokinase (D-mannose:ATP) (EC 2.7.1.1), encoded by YLR446W or YGL253W. KEGG R01326; MetaNetX MNXR95795.
- D-mannose 1-phosphate ⇌ D-mannose 6-phosphate in the cytoplasm. phosphomannomutase (EC 5.4.2.8), encoded by YFL045C. KEGG R01818; MetaNetX MNXR101729.
- isocitrate + NADP(+) → 2-oxoglutarate + CO2 + NADPH in the peroxisome. isocitrate dehydrogenase (NADP+), peroxisomal (EC 1.1.1.42), encoded by YDL066W or YDL066W. PMID 9175438. KEGG R00267; MetaNetX MNXR100781.
- 2-oxoglutarate + L-aspartate ⇌ L-glutamate + oxaloacetate in the peroxisome. aspartate transaminase (EC 2.6.1.1), encoded by YLR027C. PMID 9288922. KEGG R00355; MetaNetX MNXR96079.
- 3-(4-hydroxyphenyl)pyruvate + L-glutamate → 2-oxoglutarate + L-tyrosine in the peroxisome. tyrosine transaminase (EC 2.6.1.1), encoded by YLR027C. KEGG R00734; MetaNetX MNXR105000.
- 2-oxoglutarate + erythro-4-hydroxy-L-glutamic acid → 4-hydroxy-2-oxoglutarate + L-glutamate in the peroxisome. L-erythro-4-hydroxyglutamate:2-oxoglutarate aminotransferase (EC 2.6.1.1), encoded by YLR027C. MetaNetX MNXR97908.
- (S)-malate + NAD ⇌ H+ + NADH + oxaloacetate in the peroxisome. malate dehydrogenase, peroxisomal (EC 1.1.1.37), encoded by YDL078C. PMID 9175438. KEGG R00342; MetaNetX MNXR101439.
- ATP + CoA + itaconate ⇌ ADP + itaconyl-CoA + phosphate in the mitochondrion. itaconate-CoA ligase (ADP-forming) (EC 6.2.1.5), encoded by YGR244C and YOR142W. PMID 9874242. KEGG R02404; MetaNetX MNXR100884.
- L-allothreonine → acetaldehyde + L-glycine in the cytoplasm. L-allo-threonine aldolase (EC 4.1.2.48), encoded by YEL046C or YEL046C. PMID 9151955. KEGG R06171; MetaNetX MNXR104834.
- 1-pyrroline-3-hydroxy-5-carboxylic acid + 2 H+ + NADPH → L-proline + NADP(+) in the cytoplasm. L-hydroxyproline reductase (NADP) (EC 1.5.1.2), encoded by YER023W. KEGG R03293; MetaNetX MNXR100699.
- L-threonine → 2-oxobutanoate + ammonium in the cytoplasm. L-threonine deaminase (EC 4.3.1.17, 4.3.1.19), encoded by YCL064C or YCL064C. PMID 1628804. MetaNetX MNXR104714.
- L-threonine → 2-oxobutanoate + ammonium in the mitochondrion. L-threonine deaminase (EC 4.3.1.19), encoded by YER086W. PMID 3289762. MetaNetX MNXR104714.
- 2-oxobutanoate + H+ + pyruvate → (S)-2-acetyl-2-hydroxybutanoate + CO2 in the mitochondrion. 2-aceto-2-hydroxybutanoate synthase (EC 2.2.1.6), encoded by (YCL009C and YMR108W) or YMR108W. PMID 8972574. KEGG R08648; MetaNetX MNXR95260.
- (S)-2-acetyl-2-hydroxybutanoate + H+ + NADPH → (2R,3R)-2,3-dihydroxy-3-methylpentanoate + NADP(+) in the mitochondrion. ketol-acid reductoisomerase (2-aceto-2-hydroxybutanoate) (EC 1.1.1.86), encoded by YLR355C. PMID 3027658. MetaNetX MNXR100902.
- (2R,3R)-2,3-dihydroxy-3-methylpentanoate → (S)-3-methyl-2-oxopentanoate + H2O in the mitochondrion. dihydroxy-acid dehydratase (2,3-dihydroxy-3-methylpentanoate) (EC 4.2.1.9), encoded by YJR016C. PMID 14576278. KEGG R05070; MetaNetX MNXR97359.
- (S)-2,3-epoxysqualene → lanosterol in the cytoplasm. lanosterol synthase (EC 5.4.99.7), encoded by YHR072W. KEGG R03199; MetaNetX MNXR101117.
- 2 H+ + lanosterol + 3 NADPH + 3 oxygen → 4,4-dimethyl-5alpha-cholesta-8,14,24-trien-3beta-ol + formate + 4 H2O + 3 NADP(+) in the cytoplasm. cytochrome P450 lanosterol 14-alpha-demethylase (NADP) (EC 1.14.13.70, 1.6.2.4), encoded by YHR007C and YHR042W. PMID 10622712. KEGG R05640; MetaNetX MNXR109729.
- 4,4-dimethyl-5alpha-cholesta-8,14,24-trien-3beta-ol + H+ + NADPH → 14-demethyllanosterol + NADP(+) in the cytoplasm. C-14 sterol reductase (EC 1.3.1.70), encoded by YNL280C. KEGG R05639; MetaNetX MNXR109728.
- 14-demethyllanosterol + 3 H+ + 3 NADPH + 3 oxygen → 4beta-methylzymosterol-4alpha-carboxylic acid + 4 H2O + 3 NADP(+) in the cytoplasm. C-4 sterol methyl oxidase (4,4-dimethylzymosterol) (EC 1.14.13.72), encoded by YGR060W or YGR060W. KEGG R07509; MetaNetX MNXR111130.
- 4beta-methylzymosterol-4alpha-carboxylic acid + NAD → 3-dehydro-4-methylzymosterol + CO2 + H+ + NADH in the cytoplasm. C-3 sterol dehydrogenase (4-methylzymosterol) (EC 1.1.1.170), encoded by YGL001C. MetaNetX MNXR128630.
- 3-dehydro-4-methylzymosterol + H+ + NADPH → 4alpha-methylzymosterol + NADP(+) in the cytoplasm. C-3 sterol keto reductase (4-methylzymosterol) (EC 1.1.1.270), encoded by YLR100W. KEGG R07495; MetaNetX MNXR111123.
- 4alpha-methylzymosterol + H+ + NADPH + oxygen → H2O + NADP(+) + zymosterol intermediate 1a in the cytoplasm. C-4 methyl sterol oxidase (EC 1.14.13.72), encoded by YGR060W or YGR060W. MetaNetX MNXR128521.
- H+ + NADPH + oxygen + zymosterol intermediate 1a → 2 H2O + NADP(+) + zymosterol intermediate 1b in the cytoplasm. C-4 methyl sterol oxidase (EC 1.14.13.72), encoded by YGR060W or YGR060W. MetaNetX MNXR128522.
- H+ + NADPH + oxygen + zymosterol intermediate 1b → H2O + NADP(+) + zymosterol intermediate 1c in the cytoplasm. C-4 methyl sterol oxidase (EC 1.14.13.72), encoded by YGR060W or YGR060W. PMID 22194828.
- ATP + dADP → ADP + dATP in the cytoplasm. nucleoside diphosphate kinase (EC 2.7.4.6), encoded by YKL067W. KEGG R01137; MetaNetX MNXR101940.
- ATP + dCDP → ADP + dCTP in the cytoplasm. nucleoside diphosphate kinase (EC 2.7.4.6), encoded by YKL067W. KEGG R02326; MetaNetX MNXR101939.
- ATP + dGDP → ADP + dGTP in the cytoplasm. nucleoside diphosphate kinase (EC 2.7.4.6), encoded by YKL067W. KEGG R01857; MetaNetX MNXR96118.
- ATP + dTDP → ADP + dTTP in the cytoplasm. nucleoside diphosphate kinase (EC 2.7.4.6), encoded by YKL067W. KEGG R02093; MetaNetX MNXR101937.
- ATP + GDP → ADP + GTP in the cytoplasm. nucleoside diphosphate kinase (EC 2.7.4.6), encoded by YKL067W. KEGG R00330; MetaNetX MNXR96119.
- ATP + IDP → ADP + ITP in the cytoplasm. nucleoside diphosphate kinase (EC 2.7.4.6), encoded by YKL067W. KEGG R00722; MetaNetX MNXR101941.
- ATP + dIDP ⇌ ADP + dITP in the cytoplasm. nucleoside diphosphate kinase (EC 2.7.4.6), encoded by YKL067W. KEGG R03530; MetaNetX MNXR101934.
- ATP + dUDP ⇌ ADP + dUTP in the cytoplasm. nucleoside diphosphate kinase (EC 2.7.4.6), encoded by YKL067W. KEGG R02331; MetaNetX MNXR101938.
- ATP + UDP → ADP + UTP in the cytoplasm. nucleoside-diphosphate kinase (ATP:UDP) (EC 2.7.4.6), encoded by YKL067W. KEGG R00156; MetaNetX MNXR101935.
- H+ + N-acetyl-alpha-D-glucosamine 1-phosphate + UTP ⇌ diphosphate + UDP-N-acetyl-alpha-D-glucosamine in the cytoplasm. UDP-N-acetylglucosamine diphosphorylase (EC 2.7.7.23), encoded by YDL103C. PMID 16408321. KEGG R00416; MetaNetX MNXR106519.
- N-acetyl-D-glucosamine 6-phosphate ⇌ N-acetyl-alpha-D-glucosamine 1-phosphate in the cytoplasm. phosphoacetylglucosamine mutase (EC 5.4.2.3), encoded by YEL058W. PMID 8174553. KEGG R08193; MetaNetX MNXR111765.
- ATP + L-aspartate + phosphoribosyl-carboxy-aminoimidazole → 5'-phosphoribosyl-4-(N-succinocarboxamide)-5-aminoimidazole + ADP + H+ + phosphate in the cytoplasm. phosphoribosyl amino imidazolesuccinocarbozamide synthetase (EC 6.3.2.6), encoded by YAR015W. KEGG R04591; MetaNetX MNXR108987.
- 5'-phosphoribosyl-4-(N-succinocarboxamide)-5-aminoimidazole → AICAR + fumarate in the cytoplasm. adenylosuccinate lyase (AICAR) (EC 4.3.2.2), encoded by YLR359W. KEGG R04559; MetaNetX MNXR108966.
- FAD + L-proline → 1-pyrroline-5-carboxylate + FADH2 in the mitochondrion. proline oxidase (NAD) (EC 1.5.5.2), encoded by YLR142W. MetaNetX MNXR103187.
- 1-pyrroline-5-carboxylate + 2 H+ + NADPH → L-proline + NADP(+) in the cytoplasm. pyrroline-5-carboxylate reductase (EC 1.5.1.2), encoded by YER023W. MetaNetX MNXR102302.
- ATP + H+ + sulphate → 5'-adenylyl sulfate + diphosphate in the cytoplasm. sulfate adenylyltransferase (EC 2.7.7.4), encoded by YJR010W. PMID 197388. KEGG R00529; MetaNetX MNXR104240.
- 5,10-methenyl-THF + H2O → 5-formyltetrahydrofolic acid + H+ in the mitochondrion. tetrahydrofolate aminomethyltransferase (EC 1.4.4.2, 1.8.1.4, 2.1.2.10), encoded by YAL044C and YDR019C and YFL018C and YMR189W. MetaNetX MNXR99614.
- L-threonine → acetaldehyde + L-glycine in the cytoplasm. threonine aldolase (EC 4.1.2.48), encoded by YEL046C or YEL046C. PMID 9151955. KEGG R00751; MetaNetX MNXR104833.
- H+ + NADPH + acetoacetyl-ACP → NADP(+) + 3-hydroxybutanoyl-ACP in the mitochondrion. 3-oxoacyl-ACP reductase (3-hydroxybutanoyl-ACP) (EC 1.1.1.100), encoded by YKL055C. PMID 9388293.
- H+ + NADPH + 3-oxo-hexanoyl-ACP → NADP(+) + 3-hydroxyhexanoyl-ACP in the mitochondrion. 3-oxoacyl-ACP reductase (3-hydroxyhexanoyl-ACP) (EC 1.1.1.100), encoded by YKL055C. PMID 9388293.
- H+ + NADPH + 3-oxo-octanoyl-ACP → NADP(+) + 3-hydroxyoctanoyl-ACP in the mitochondrion. 3-oxoacyl-ACP reductase (3-hydroxyoctanoyl-ACP) (EC 1.1.1.100), encoded by YKL055C. PMID 9388293.
- CoA + acetoacetyl-CoA → 2 acetyl-CoA in the peroxisome. acetyl-CoA C-acyltransferase (acetyl-CoA) (EC 2.3.1.16), encoded by YIL160C. PMID 12697341. MetaNetX MNXR95194.
- CoA + 3-oxohexanoyl-CoA → acetyl-CoA + butanoyl-CoA in the peroxisome. acetyl-CoA C-acyltransferase (butanoyl-CoA) (EC 2.3.1.16), encoded by YIL160C. PMID 12697341.
- CoA + 3-oxooctanoyl-CoA → acetyl-CoA + hexanoyl-CoA in the peroxisome. acetyl-CoA C-acyltransferase (hexanoyl-CoA) (EC 2.3.1.16), encoded by YIL160C. PMID 12697341.
- CoA + 3-oxoicosanoyl-CoA → acetyl-CoA + stearoyl-CoA in the peroxisome. acetyl-CoA C-acyltransferase (stearoyl-CoA) (EC 2.3.1.16), encoded by YIL160C. PMID 12697341.
- CoA + 3-oxodocosanoyl-CoA → acetyl-CoA + icosanoyl-CoA in the peroxisome. acetyl-CoA C-acyltransferase (icosanoyl-CoA) (EC 2.3.1.16), encoded by YIL160C. PMID 12697341.
- CoA + 3-oxotetracosanoyl-CoA → acetyl-CoA + docosanoyl-CoA in the peroxisome. acetyl-CoA C-acyltransferase (docosanoyl-CoA) (EC 2.3.1.16), encoded by YIL160C. PMID 12697341.
- CoA + 3-oxo-cis-hexadec-9-enoyl-CoA → acetyl-CoA + cis-tetradec-7-enoyl-CoA in the peroxisome. acetyl-CoA C-acyltransferase (cis-tetradec-7-enoyl-CoA) (EC 2.3.1.16), encoded by YIL160C. PMID 12697341.
- CoA + 3-oxo-cis-tetradec-7-enoyl-CoA → acetyl-CoA + cis-dodec-5-enoyl-CoA in the peroxisome. acetyl-CoA C-acyltransferase (cis-dodec-5-enoyl-CoA) (EC 2.3.1.16), encoded by YIL160C. PMID 12697341.
- CoA + 3-oxo-cis-dodec-5-enoyl-CoA → acetyl-CoA + cis-dec-3-enoyl-CoA in the peroxisome. acetyl-CoA C-acyltransferase (cis-dec-3-enoyl-CoA) (EC 2.3.1.16), encoded by YIL160C. PMID 12697341.
- CoA + 3-oxo-cis-octadec-9-enoyl-CoA → acetyl-CoA + cis-hexadec-7-enoyl-CoA in the peroxisome. acetyl-CoA C-acyltransferase (cis-hexadec-7-enoyl-CoA) (EC 2.3.1.16), encoded by YIL160C. PMID 12697341.
- CoA + 3-oxo-cis-hexadec-7-enoyl-CoA → acetyl-CoA + cis-tetradec-5-enoyl-CoA in the peroxisome. acetyl-CoA C-acyltransferase (cis-tetradec-5-enoyl-CoA) (EC 2.3.1.16), encoded by YIL160C. PMID 12697341.
- CoA + 3-oxo-cis-tetradec-5-enoyl-CoA → acetyl-CoA + cis-dodec-3-enoyl-CoA in the peroxisome. acetyl-CoA C-acyltransferase (cis-dodec-3-enoyl-CoA) (EC 2.3.1.16), encoded by YIL160C. PMID 12697341.